Nutrient uptake > metal homeostasis > iron > regulation > iron homeostasis regulator (POPEYE)
Populus trichocarpa, MapMan bin assignment (PLAZA 5.0)

Identifier: 25.4.2.1.4
Parent bin: Nutrient uptake > metal homeostasis > iron > regulation

Genes assigned to this bin (5):
LOC7461965, LOC18099189, LOC7453632, LOC7474038, LOC7472151
